Glycosylphosphatidylinositol-anchor biosynthesis in Pteropus alecto

Class: Glycolipid biosynthesis. Proteins placed by automatic annotation (unreviewed entries).

Member: phosphatidylinositol N-acetylglucosaminyltransferase (EC 2.4.1.198). Genes: PAL_GLEAN10010594 (L5KQF4)
  a 1,2-diacyl-sn-glycero-3-phospho-(1D-myo-inositol) + UDP-N-acetyl-alpha-D-glucosamine = a 6-(N-acetyl-alpha-D-glucosaminyl)-1-(1,2-diacyl-sn-glycero-3-phospho)-1D-myo-inositol + UDP + H(+) [RHEA:14789]
Other members. Genes: PAL_GLEAN10015099 (L5JRN6), PAL_GLEAN10019934 (L5JSX3), PAL_GLEAN10019830 (L5JTX6), PAL_GLEAN10024252 (L5JXD2), PAL_GLEAN10007001 (L5JXY3), PAL_GLEAN10024251 (L5K0U4), PAL_GLEAN10023885 (L5K3Y6), PAL_GLEAN10023003 (L5K762), PAL_GLEAN10008436 (L5KDF7), PAL_GLEAN10009921 (L5KE06), PAL_GLEAN10008256 (L5KEX6), PAL_GLEAN10021280 (L5KV84), PAL_GLEAN10017795 (L5KXZ5), PAL_GLEAN10008587 (L5KY27), PAL_GLEAN10007374 (L5L1I2)
